Organism: Pleomorphomonas carboxyditropha. Proteins placed by automatic annotation (unreviewed entries).

Sub-pathway: menaquinol from 1,4-dihydroxy-2-naphthoate
Step 2 of 2: demethylmenaquinone methyltransferase (EC 2.1.1.163); 2-methoxy-6-polyprenyl-1,4-benzoquinol methylase (EC 2.1.1.201). Genes: ubiE (CJ014_12930, A0A2G9WXX9)
  a 2-demethylmenaquinol + S-adenosyl-L-methionine = a menaquinol + S-adenosyl-L-homocysteine + H(+) [RHEA:42640]
  a 2-methoxy-6-(all-trans-polyprenyl)benzene-1,4-diol + S-adenosyl-L-methionine = a 5-methoxy-2-methyl-3-(all-trans-polyprenyl)benzene-1,4-diol + S-adenosyl-L-homocysteine + H(+) [RHEA:28286]

Not placed at a step:
Other members. Genes: menC (CJ014_12160, A0A2G9WVY3)

Pathway: menaquinone biosynthesis (quinol/quinone metabolism) in Pleomorphomonas carboxyditropha.
